Organism: Gemella bergeri ATCC 700627. Proteins placed by automatic annotation (unreviewed entries).

Member: acyl phosphate:glycerol-3-phosphate acyltransferase (EC 2.3.1.275). Genes: plsY (HMPREF1983_00563, U2QSE2), plsY (HMPREF1983_01336, U2RSG5)
  an acyl phosphate + sn-glycerol 3-phosphate = a 1-acyl-sn-glycero-3-phosphate + phosphate [RHEA:34075]
Member: phosphate acyltransferase (EC 2.3.1.274). Genes: plsX (HMPREF1983_01403, U2QIP1)
  a fatty acyl-[ACP] + phosphate = an acyl phosphate + holo-[ACP] [RHEA:42292]

Pathway: phospholipid metabolism (lipid metabolism) in Gemella bergeri ATCC 700627.
